Organism: Haloarcula quadrata. Proteins placed by automatic annotation (unreviewed entries).

Sub-pathway: L-homocysteine from S-adenosyl-L-homocysteine
Step 1 of 1: adenosylhomocysteinase (EC 3.13.2.1). Genes: ahcY (BDK61_0313, A0A495R1Q6)
  S-adenosyl-L-homocysteine + H2O = L-homocysteine + adenosine [RHEA:21708]

Pathway: L-homocysteine biosynthesis (amino-acid biosynthesis) in Haloarcula quadrata.
